Methionine Metabolism in Paraburkholderia kururiensis subsp thiooxydans NBRC 107107
Subsystem of EMBL GEMs Paraburkholderia kururiensis subsp thiooxydans NBRC 107107, a genome-scale metabolic model of Paraburkholderia kururiensis subsp thiooxydans NBRC 107107. It holds 15 reactions and 11 genes.
The model file names no subsystems; reactions are grouped by the subsystem or pathway that their identifiers have in BiGG, VMH, KEGG or MetaCyc, so a group may be only a fragment of its pathway.

- S-Adenosyl-L-homocysteine + H2O <=> Adenosine + L-Homocysteine in the cytosol. Adenosylhomocysteinase (EC 3.3.1.1), encoded by WP_042302026.1.
- 5-Methyltetrahydrofolate + L-Homocysteine => H+ + L-Methionine + 5,6,7,8-Tetrahydrofolate in the cytosol. Methionine synthase (EC 2.1.1.13), encoded by WP_042299355.1.
- ATP + H2O + L-Methionine => S-Adenosyl-L-methionine + Phosphate + Diphosphate in the cytosol. Methionine adenosyltransferase (EC 2.5.1.6), encoded by WP_042299273.1.
- Hydrogen peroxide + L-Methionine => H2O + L-Methionine Sulfoxide in the cytosol. Methionine oxidation (spontaneous), spontaneous (no gene).
- L-Methionine Sulfoxide + Reduced thioredoxin => H2O + L-Methionine + Oxidized thioredoxin in the cytosol. L-methionine-S-oxide reductase (EC 1.8.4.14), encoded by WP_042303312.1.
- Hydrogen peroxide + L-Methionine => H2O + L-methionine-R-sulfoxide in the cytosol. Methionine oxidation 2 (spontaneous), spontaneous (no gene).
- L-methionine-R-sulfoxide + Reduced thioredoxin => H2O + L-Methionine + Oxidized thioredoxin in the cytosol. L-methionine-R-sulfoxide reductase (EC 1.8.4.14), encoded by trxA [WP_017773749_1] and WP_042298829.1.
- 5-Methyltetrahydrofolate + L-Homocysteine => L-Methionine + 5,6,7,8-Tetrahydrofolate in the cytosol. METS (EC 2.1.1.13), encoded by WP_042299355.1.
- S-Adenosyl-L-homocysteine + H2O => Adenine + S-Ribosyl-L-homocysteine in the cytosol. S-adenosylhomocysteine nucleosidase (EC 3.2.2.9), encoded by WP_042303978.1.
- Acetyl-CoA + L-Homoserine <=> Coenzyme A + O Acetyl L homoserine in the cytosol. Homoserine O trans acetylase (EC 2.3.1.31), encoded by WP_042303966.1 or (WP_042299261.1 and WP_042299262.1).
- Hydrogen sulfide + O Acetyl L homoserine => Acetate + H+ + L-Homocysteine in the cytosol. O acetylhomoserine  thiol  lyase (EC 2.5.1.49), encoded by WP_042303966.1.
- L-Homoserine + Succinyl-CoA => Coenzyme A + O-Succinyl-L-homoserine in the cytosol. Homoserine O-succinyltransferase (EC 2.3.1.46), no gene assigned.
- L-Cysteine + O-Succinyl-L-homoserine => L-Cystathionine + H+ + Succinate in the cytosol. O-succinylhomoserine lyase (L-cysteine) (EC 2.5.1.48), encoded by WP_042303966.1.
- L-Cystathionine + H2O => L-Homocysteine + Ammonium + Pyruvate in the cytosol. Cystathionine b-lyase (EC 4.4.1.8), encoded by WP_042300345.1 or WP_042303966.1.
- Hydrogen sulfide + O-Succinyl-L-homoserine => H+ + L-Homocysteine + Succinate in the cytosol. O-succinylhomoserine lyase (H2S) (EC 2.5.1.48), encoded by WP_042303966.1.